Organism: Oryza barthii
Source: ObarthiiCyc enzyme list, placed on PMN pathways by enzyme name (computationally predicted pathway/genome database)

Reaction steps:
1. chitin + H2O => 2 chitodextrin (EC 3.2.1.14)
   enzyme: endochitinase, encoded by OBART11G12890, OBART03G02610, OBART11G23360, OBART11G23380, OBART03G21540, OBART06G27960, OBART06G27970, OBART05G02640, OBART07G10550, OBART01G11660, OBART01G12020, OBART07G11900, OBART04G08280, OBART05G15630, OBART05G15640, OBART01G25360, OBART01G26970, OBART01G27180, OBART04G09710, OBART01G33240, OBART10G09990, OBART10G10010, OBART10G10040, OBART01G38030, OBART01G38040, OBART10G12210, OBART04G17200, OBART10G17380, OBART04G17210, OBART10G17390, OBART04G17220, OBART04G17230, OBART02G23350
2. a chitodextrin [out] => a chitodextrin [in]
   no enzyme is linked to this step in the database
3. a chitodextrin + n H2O => n N,N'-diacetylchitobiose + N,N',N''-triacetylchitotriose (EC 3.2.1.202)
   no enzyme is linked to this step in the database
4. N,N',N''-triacetylchitotriose + H2O => N,N'-diacetylchitobiose + N-acetyl-D-glucosamine (EC 3.2.1.52)
   no enzyme is linked to this step in the database
5. N,N'-diacetylchitobiose + H2O => 2 N-acetyl-D-glucosamine (EC 3.2.1.52)
   no enzyme is linked to this step in the database
   follows step 3

Genes (33): OBART11G12890, OBART03G02610, OBART11G23360, OBART11G23380, OBART03G21540, OBART06G27960, OBART06G27970, OBART05G02640, OBART07G10550, OBART01G11660, OBART01G12020, OBART07G11900, OBART04G08280, OBART05G15630, OBART05G15640, OBART01G25360, OBART01G26970, OBART01G27180, OBART04G09710, OBART01G33240, OBART10G09990, OBART10G10010, OBART10G10040, OBART01G38030, OBART01G38040, OBART10G12210, OBART04G17200, OBART10G17380, OBART04G17210, OBART10G17390, OBART04G17220, OBART04G17230, OBART02G23350

Pathway name: chitin degradation II (Vibrio)

Identifier: PWY-6902
Pathway class: Chitin Degradation; Glycan Pathways
Evidence in the reference record: computational

Summary (from the reference record of this pathway):
General Background Chitin is the second most abundant biologically produced polymer (cellulose is the most abundant). Chitin is found in the cell walls of fungi, yeast and green algae, as well as the exoskeletons of crustaceans (including planktonic types) and insects. In the marine environment chitin is an abundant polysaccharide that is a source of carbon and nitrogen for marine organisms. Its degradation by several genera of marine chitinolytic bacteria is part of the cycling of nutrients in ocean water. In addition to ocean water, chitinase genes have been identified in bacteria from freshwater and saline lakes, estuaries, and soil. Within bacteria, the ability to degrade chitin appears to be limited to the Proteobacteria, Bacteroidetes, Actinobacteria and Firmicutes (in [PMID 17933912] and reviewed in [PMID 21607543]). Some bacterial species have been shown to contain multiple chitinase genes to efficiently utilize different forms of chitin and some of its by-products [PMID 16535505]. Chitin degradation is also important in the terrestrial environment where it is degraded by chitinolytic enzymes in plants, fungi, insects and mammals, as well as other bacteria. The pathway shown here is the beginning of the chitin catabolic pathway as studied in the family Vibrionaceae (the later part of the pathway is described in chitin derivatives degradation. However, since the enzymes EC 3.2.1.14, chitinase and EC 3.2.1.52, β-N-acetylhexosaminidase are also found in many other organisms, this segment of the pathway is potentially present in a wide taxonomic range. About This Pathway The chitin catabolic pathway has been studied in species of the genus Vibrio [PMID 1761533, 11850417, 17933912, 19553519]. The proposed pathway shown here for Vibrio cholerae and Vibrio furnissii involves a core set of genes that appear to be conserved in members of the family Vibrionaceae. The predicted gene functions are based on a combination of biochemical evidence in Vibrio species, microarray expression data, experimental evidence, and bioinformatic predictions [PMID 17933912]. Overall, chitin utilization is a highly complex process that has been divided into several stages (sensing, attachment, extracellular degradation, uptake and catabolism) and involves many genes [PMID 14699052, 14983042]. The overall pathway spans the extracellular space, periplasm, and cytosol. This pathway shows reactions that can occur in the extracellular space and periplasm, as proposed and summarized in [PMID 17933912]. The cytosolic reactions are shown in pathway chitin derivatives degradation as indicated by the pathway link. Several extracellular chitinases break down the chitin polymer into chitodextrins greater than two residues in length (N-acetyl-D-glucosamine oligosaccharides, GlcNAcn) [PMID 9791107, 14983042, 16535505]. These oligosaccharides are transported into the periplasm via a specific outer membrane known as chitoporin [PMID 10913115]. Any GlcNAc monomers (N-acetyl-D-glucosamine) or GlcNAc dimers (N,N'-diacetylchitobiose) are believed to enter via nonspecific outer membrane porins (not shown) [PMID 17933912]. In the periplasm, chitodextrinases [PMID 8969204] and β-N-acetylglucosaminidases [PMID 8969205] degrade the GlcNAc oligosaccharides to monomers and dimers. The dimer (N,N'-diacetylchitobiose) is transported across the inner membrane into the cytosol by an ABC-type transporter (as shown in pathway chitin derivatives degradation) [PMID 14699052, 8969203, 17933912]. The monomer (N-acetyl-D-glucosamine) can be transported across the inner membrane into the cytosol with concomitant phosphorylation to N-acetyl-D-glucosamine 6-phosphate by a PTSGlcNAc transporter (as shown in pathway chitin derivatives degradation) [PMID 8969209, 14699052, 17933912]. The Vibrio furnissii GlcNAc/Glc PTS permease has been partially characterized [PMID 8969209]. Although not shown in this pathway, it has been suggested that because some forms of natural chitin can contain deacetylated residues (see chitin deacetylase and [PMID 16878976]) partially deacetylated chitooligosaccharides might also be found in the periplasm ([PMID 17933912]). For example, the disaccharide GlcNAc-GlcN (N-acetyl-β-D-glucosaminyl-(1→4)-D-glucosamine) was proposed to be catabolized in the periplasm by a deacetylase (VC1280) [PMID 17933912]. However, the VC1280 enzyme (see chitin oligosaccharide deacetylase) was shown by [PMID 17884842] to be secreted into the extracellular medium. It was specific for the penultimate GlcNAc moiety at the nonreducing end of chitooligosaccharides, but its action on substrate GlcNAc-GlcN was not experimentally tested. If the proposed product (GlcN)2 (chitobiose) is present in the periplasm, it could undergo PTS transport into the cytosol with concomitant phosphorylation [PMID 14983042, 17933912] as shown in pathway chitin derivatives degradation. Some other Vibrio species such as Vibrio parahaemolyticus and Vibrio alginolyticus, contain a gene that encodes an extracellular chitin disaccharide deacetylase, EC 3.5.1.105 (see chitin oligosaccharide deacetylase and chitin disaccharide deacetylase for these organisms, respectively). These enzymes hydrolyze the acetamide bond at the reducing end residue of N,N'-diacetylchitobiose (the major hydrolysis product of extracellular chitinase) to produce extracellular GlcNAc-GlcN (N-acetyl-β-D-glucosaminyl-(1→4)-D-glucosamine). This latter compound has been shown in Vibrio parahaemolyticus to be a specific inducer of chitinolytic enzyme synthesis and also a chemotactic attractant in these organisms [PMID 19553519, 21575022]. Carnivorous Plants A few plants have specialized their physiology to consume and digest insects as a source of nutrients [PMID 20009546]. Several species of carnivorous plants are known, including Nepenthes, popularly known as the pitcher plant. These plants produce pitchers, specialized morphological adaptations geared to trap, retain and digest insects [PMID 21135573]. The pitchers contain a highly acidic fluid rich in digestive enzymes. Studies have shown that when a prey is trapped the pH in the pitcher fluid drops due to the activity of proton pumps [PMID 11525511]. Several enzymes have been reported in the pitcher fluid, including β-D-xylosidase, β-1,3-glucanase and chitinases. The chitinases are essential for the degradation of the hard chitin exteriors of the insect prey [PMID 18183948].
